A KEGG organism pathway
Organism: Pseudomonas rhizosphaerae (Prokaryotes > Bacteria > other Gammaproteobacteria > Pseudomonas)
The steps and any description are KEGG's general ones. This genome's genes are matched to them by orthology.

[Interactions and regulation (reference wiring, genes placed by orthology)]
LT40_04155 [MMAB] activates Cob(II)alamin by binding.

[Genes]
LT40_04155: ATP--cobalamin adenosyltransferase [K00798; EC 2.5.1.17]
LT40_10470: methionine synthase [K00548; EC 2.1.1.13]

The pathway described above: Cobalamin transport and metabolism - Pseudomonas rhizosphaerae
KEGG pathway prh04980
Class: Organismal Systems > Digestive system
